DTTP biosynthesis in Glaciihabitans tibetensis

Class: Pyrimidine metabolism. Proteins placed by automatic annotation (unreviewed entries).

Member: thymidylate synthase (FAD) (EC 2.1.1.148). Genes: thyX (B0I08_102385, A0A2T0VHL8)
  dUMP + (6R)-5,10-methylene-5,6,7,8-tetrahydrofolate + NADPH + H(+) = dTMP + (6S)-5,6,7,8-tetrahydrofolate + NADP(+) [RHEA:29043]
